A KEGG organism pathway
Organism: Kwoniella pini (Eukaryotes > Fungi > Basidiomycetes > Tremellomycetes)
Derived from the reference map by orthology, which does not show that the pathway is active here.

Interactions and regulation (reference wiring, genes placed by orthology)
Key: -> activation, -| inhibition, => induced expression, =| repressed expression, --- binding, -+- dissociation, ..> indirect effect, -/- lost interaction, ... state change.
3',5'-Cyclic AMP -> I206_105800
I206_104807 -> I206_105461

Genes
I206_104807 (30170715): (RefSeq) guanine nucleotide-binding protein subunit beta [K04536]
I206_105800 (30172989): (RefSeq) uncharacterized protein [K04345; EC 2.7.11.11]
I206_104141 (30172653): (RefSeq) uncharacterized protein [K04630]
I206_103806 (30176125): (RefSeq) guanine nucleotide-binding protein subunit alpha [K04630]
I206_103282 (30170081): (RefSeq) uncharacterized protein [K08187]
I206_105747 (30172936): (RefSeq) uncharacterized protein [K14685]
I206_105461 (30172002): (RefSeq) GTP-binding protein RhoA [K04513]
I206_100626 (30169068): (RefSeq) uncharacterized protein [K07297]
I206_100524 (30169172): (RefSeq) uncharacterized protein [K07297]

The pathway described above: Hormone signaling - Kwoniella pini
KEGG pathway kpin04081
Class: Environmental Information Processing > Signaling molecules and interaction
